Protein homeostasis > proteolysis > aspartic-type peptidase activities > A1-class protease (Pepsin)
Ananas comosus, MapMan bin assignment (PLAZA 5.0)

Identifier: 19.4.3.1
Parent bin: Protein homeostasis > proteolysis > aspartic-type peptidase activities

Genes assigned to this bin (109):
- Aco001435
- LOC109727895 (aspartic proteinase PCS1)
- LOC109728162 (aspartic proteinase nepenthesin-1-like)
- Aco003119
- LOC109713311 (aspartic proteinase-like protein 2)
- LOC109712036 (aspartic proteinase nepenthesin-1-like)
- Aco003275
- Aco031655
- Aco003054
- LOC109723781 (aspartic proteinase nepenthesin-2-like)
- Aco027701
- Aco002420
- LOC109723779 (aspartic proteinase CDR1-like)
- LOC109705726 (aspartic proteinase-like protein 1)
- Aco028772
- Aco031834
- Aco012371
- Aco014773
- Aco009869
- Aco020438
- Aco002659
- Aco026723
- LOC109720342 (aspartic proteinase nepenthesin-1-like)
- LOC109712148 (aspartic proteinase CDR1-like)
- LOC109726769 (aspartic proteinase nepenthesin-1-like)
- Aco014044
- LOC109720346 (aspartic proteinase nepenthesin-1-like)
- LOC109720345 (aspartic proteinase nepenthesin-2-like)
- LOC109708726 (basic 7S globulin 2-like)
- LOC109727447 (aspartyl protease family protein 1-like)
- LOC109714151 (aspartic proteinase CDR1-like)
- LOC109718832 (aspartyl protease family protein At5g10770-like)
- Aco027533
- Aco009859
- LOC109713976 (aspartic proteinase CDR1-like)
- LOC109721109 (aspartyl protease 25-like)
- LOC109715029 (aspartic proteinase nepenthesin-1-like)
- Aco003057
- Aco002411
- Aco001912
- Aco016116
- Aco031159
- LOC109725593 (aspartic proteinase nepenthesin-1-like)
- Aco016118
- Aco017242
- LOC109722268 (aspartic proteinase oryzasin-1-like)
- Aco000833
- LOC109706652 (aspartyl protease family protein At5g10770-like)
- LOC109708503 (basic 7S globulin 2-like)
- LOC109723767 (aspartyl protease AED3-like)
- LOC109723777 (aspartic proteinase CDR1-like)
- Aco014042
- Aco003124
- LOC109704080 (basic 7S globulin 2-like)
- Aco014045
- LOC109708782 (aspartic proteinase nepenthesin-1-like)
- LOC109708716 (probable aspartic protease At2g35615)
- Aco020087
- LOC109721891 (aspartyl protease family protein 2-like)
- Aco014043
- LOC109708226 (protein ASPARTIC PROTEASE IN GUARD CELL 2-like)
- Aco002660
- Aco000920
- LOC109726515 (aspartic proteinase Asp1-like)
- Aco000817
- Aco000918
- LOC109711892 (aspartyl protease APCB1)
- LOC109723778 (aspartic proteinase nepenthesin-2-like)
- LOC109707111 (aspartic proteinase nepenthesin-2-like)
- Aco016108
- LOC109715121 (aspartic proteinase nepenthesin-2-like)
- LOC109712152 (aspartic proteinase CDR1-like)
- Aco014771
- Aco002419
- LOC109706135 (aspartic proteinase CDR1-like)
- Aco028793
- Aco003052
- Aco028796
- Aco014474
- Aco026585
- LOC109723780 (aspartic proteinase CDR1-like)
- Aco026584
- LOC109712165 (aspartic proteinase CDR1-like)
- Aco010394
- Aco028797
- LOC109726742 (aspartic proteinase CDR1-like)
- LOC109720569 (aspartyl protease family protein At5g10770)
- Aco028795
- Aco013087
- Aco003125
- LOC109712151 (aspartic proteinase CDR1-like)
- Aco020439
- Aco002661
- LOC109703537 (protein ASPARTIC PROTEASE IN GUARD CELL 2)
- Aco014772
- Aco016284
- Aco017284
- LOC109718159 (aspartic proteinase nepenthesin-1-like)
- Aco005362
- Aco027142
- Aco014479
- LOC109721250 (aspartic proteinase-like protein 2)
- LOC109711279 (aspartic proteinase nepenthesin-1-like)
- Aco029357
- LOC109723937 (aspartic proteinase-like)
- Aco009858
- Aco014769
- Aco005015
- Aco003056
